Lipid IV(A) biosynthesis in Photorhabdus aegyptia

Class: Glycolipid biosynthesis. Proteins placed by automatic annotation (unreviewed entries).

Sub-pathway: lipid IV(A) from (3R)-3-hydroxytetradecanoyl-[acyl-carrier-protein] and UDP-N-acetyl-alpha-D-glucosamine
Step 1 of 6: acyl-[acyl-carrier-protein]--UDP-N-acetylglucosamine O-acyltransferase (EC 2.3.1.129). Genes: lpxA (BA1DRAFT_03366, A0A022PF16)
  a (3R)-hydroxyacyl-[ACP] + UDP-N-acetyl-alpha-D-glucosamine = a UDP-3-O-[(3R)-3-hydroxyacyl]-N-acetyl-alpha-D-glucosamine + holo-[ACP] [RHEA:67812]
Step 2 of 6: UDP-3-O-acyl-N-acetylglucosamine deacetylase (EC 3.5.1.108). Genes: lpxC (BA1DRAFT_01473, A0A022PKG2)
  a UDP-3-O-[(3R)-3-hydroxyacyl]-N-acetyl-alpha-D-glucosamine + H2O = a UDP-3-O-[(3R)-3-hydroxyacyl]-alpha-D-glucosamine + acetate [RHEA:67816]
Step 3 of 6: UDP-3-O-(3-hydroxymyristoyl)glucosamine N-acyltransferase (EC 2.3.1.191). Genes: lpxD (BA1DRAFT_03368, A0A022PEH5)
  a UDP-3-O-[(3R)-3-hydroxyacyl]-alpha-D-glucosamine + a (3R)-hydroxyacyl-[ACP] = a UDP-2-N,3-O-bis[(3R)-3-hydroxyacyl]-alpha-D-glucosamine + holo-[ACP] + H(+) [RHEA:53836]
  UDP-3-O-[(3R)-3-hydroxytetradecanoyl]-alpha-D-glucosamine + (3R)-hydroxytetradecanoyl-[ACP] = UDP-2-N,3-O-bis[(3R)-3-hydroxytetradecanoyl]-alpha-D-glucosamine + holo-[ACP] + H(+) [RHEA:17817]
Step 4 of 6: UDP-2,3-diacylglucosamine diphosphatase (EC 3.6.1.54). Genes: lpxH (BA1DRAFT_00093, A0A022PR63)
  UDP-2-N,3-O-bis[(3R)-3-hydroxytetradecanoyl]-alpha-D-glucosamine + H2O = 2-N,3-O-bis[(3R)-3-hydroxytetradecanoyl]-alpha-D-glucosaminyl 1-phosphate + UMP + 2 H(+) [RHEA:25213]
Step 5 of 6: lipid-A-disaccharide synthase (EC 2.4.1.182). Genes: lpxB (BA1DRAFT_03365, A0A022PGQ3)
  a lipid X + a UDP-2-N,3-O-bis[(3R)-3-hydroxyacyl]-alpha-D-glucosamine = a lipid A disaccharide + UDP + H(+) [RHEA:67828]
  2-N,3-O-bis[(3R)-3-hydroxytetradecanoyl]-alpha-D-glucosaminyl 1-phosphate + UDP-2-N,3-O-bis[(3R)-3-hydroxytetradecanoyl]-alpha-D-glucosamine = lipid A disaccharide (E. coli) + UDP + H(+) [RHEA:22668]
Step 6 of 6: tetraacyldisaccharide 4'-kinase (EC 2.7.1.130). Genes: lpxK (BA1DRAFT_03331, A0A022PD98)
  a lipid A disaccharide + ATP = a lipid IVA + ADP + H(+) [RHEA:67840]
